# Pyruvate metabolism - Devosia rhizoryzae
KEGG pathway drh00620
Organism: Devosia rhizoryzae (Prokaryotes > Bacteria > Alphaproteobacteria > Devosia)
Derived from the reference map by orthology, which does not show that the pathway is active here.
Class: Metabolism > Carbohydrate metabolism

Pyruvate oxidation, pyruvate => acetyl-CoA (module M00307, complete in this genome):
(1) Pyruvate + Thiamin diphosphate => 2-(alpha-Hydroxyethyl)thiamine diphosphate. Pyruvate + Thiamin diphosphate <=> 2-(alpha-Hydroxyethyl)thiamine diphosphate + CO2 (R00014, EC 1.2.4.1). Catalysed by pyruvate dehydrogenase E1 component subunit alpha: pdhA (JI748_06385); pyruvate dehydrogenase E1 component subunit beta: JI748_06375.
(2) 2-(alpha-Hydroxyethyl)thiamine diphosphate + Enzyme N6-(lipoyl)lysine <=> [Dihydrolipoyllysine-residue acetyltransferase] S-acetyldihydrolipoyllysine + Thiamin diphosphate (R03270, EC 1.2.4.1). Catalysed by pyruvate dehydrogenase E1 component subunit alpha: pdhA; pyruvate dehydrogenase E1 component subunit beta: JI748_06375.
(3) [Dihydrolipoyllysine-residue acetyltransferase] S-acetyldihydrolipoyllysine <=> Acetyl-CoA + Enzyme N6-(dihydrolipoyl)lysine. Acetyl-CoA + Enzyme N6-(dihydrolipoyl)lysine <=> CoA + [Dihydrolipoyllysine-residue acetyltransferase] S-acetyldihydrolipoyllysine (R02569, EC 2.3.1.12). Catalysed by pyruvate dehydrogenase E2 component (dihydrolipoyllysine-residue acetyltransferase): JI748_06370.
* Alternative to steps 1-3: Pyruvate => Acetyl-CoA. Pyruvate + CoA + NAD+ <=> Acetyl-CoA + CO2 + NADH + H+ (R00209, EC 1.2.1.104). Catalysed by pyruvate dehydrogenase E1 component subunit alpha: pdhA; pyruvate dehydrogenase E1 component subunit beta: JI748_06375; dihydrolipoyl dehydrogenase: JI748_01800, lpdA (JI748_06355); pyruvate dehydrogenase E2 component (dihydrolipoyllysine-residue acetyltransferase): JI748_06370.
(4) Enzyme N6-(dihydrolipoyl)lysine <=> Enzyme N6-(lipoyl)lysine. Enzyme N6-(dihydrolipoyl)lysine + NAD+ <=> Enzyme N6-(lipoyl)lysine + NADH + H+ (R07618, EC 1.8.1.4). Catalysed by dihydrolipoyl dehydrogenase: JI748_01800, lpdA.

CAM (Crassulacean acid metabolism), light (module M00169, complete in this genome):
(1) (S)-Malate <=> Pyruvate + CO2. (S)-Malate + NADP+ <=> Pyruvate + CO2 + NADPH + H+ (R00216, EC 1.1.1.40). Catalysed by malate dehydrogenase (oxaloacetate-decarboxylating)(NADP+): JI748_06400.
(2) Pyruvate <=> Phosphoenolpyruvate. ATP + Pyruvate + Orthophosphate <=> AMP + Phosphoenolpyruvate + Diphosphate (R00206, EC 2.7.9.1). Catalysed by pyruvate, orthophosphate dikinase: JI748_09940.

Further reactions:
* Oxaloacetate <=> (S)-Malate. (S)-Malate + NAD+ <=> Oxaloacetate + NADH + H+ (R00342, EC 1.1.1.37). Catalysed by malate dehydrogenase: mdh (JI748_01760).
* Phosphoenolpyruvate => Pyruvate. ATP + Pyruvate <=> ADP + Phosphoenolpyruvate (R00200, EC 2.7.1.40). Catalysed by pyruvate kinase: pyk (JI748_00665).
* Acetate <=> Acetyl adenylate. ATP + Acetate <=> Diphosphate + Acetyl adenylate (R00316, EC 6.2.1.1). Catalysed by acetyl-CoA synthetase: acs (JI748_04320).
* Acetyl adenylate <=> Acetyl-CoA. Acetyl adenylate + CoA <=> AMP + Acetyl-CoA (R00236, EC 6.2.1.1). Catalysed by acetyl-CoA synthetase: acs.
* Acetyl-CoA => Acetoacetyl-CoA. 2 Acetyl-CoA <=> CoA + Acetoacetyl-CoA (R00238, EC 2.3.1.9). Catalysed by acetyl-CoA C-acetyltransferase: JI748_00600.
* Acetyl-CoA => (S)-Malate. (S)-Malate + CoA <=> Acetyl-CoA + H2O + Glyoxylate (R00472, EC 2.3.3.9). Catalysed by malate synthase: JI748_02195.
* Pyruvate => Oxaloacetate. ATP + Pyruvate + HCO3- <=> ADP + Orthophosphate + Oxaloacetate (R00344, EC 6.4.1.1). Catalysed by pyruvate carboxylase: pyc (JI748_16780).
* Acetyl-CoA => Malonyl-CoA. ATP + Acetyl-CoA + HCO3- <=> ADP + Orthophosphate + Malonyl-CoA (R00742, EC 6.4.1.2). Catalysed by acetyl-CoA carboxylase, biotin carboxylase subunit: accC (JI748_05905); acetyl-CoA carboxylase carboxyl transferase subunit alpha: JI748_17075; acetyl-CoA carboxylase carboxyl transferase subunit beta: JI748_14405; acetyl-CoA carboxylase biotin carboxyl carrier protein: accB (JI748_05910).
* Acetyl-CoA => alpha-Isopropylmalate. alpha-Isopropylmalate + CoA <=> Acetyl-CoA + 3-Methyl-2-oxobutanoic acid + H2O (R01213, EC 2.3.3.13). Catalysed by 2-isopropylmalate synthase: JI748_04260, JI748_08715.
* (R)-Lactate => Pyruvate. (R)-Lactate + Acceptor <=> Pyruvate + Reduced acceptor (R00297, EC 1.1.99.6). Catalysed by D-lactate dehydrogenase: JI748_13925.
* Oxaloacetate <=> Phosphoenolpyruvate. ATP + Oxaloacetate <=> ADP + Phosphoenolpyruvate + CO2 (R00341, EC 4.1.1.49). Catalysed by phosphoenolpyruvate carboxykinase (ATP): pckA (JI748_13455).
* Phosphoenolpyruvate => Pyruvate. Nucleoside triphosphate + Pyruvate <=> NDP + Phosphoenolpyruvate (R02320, EC 2.7.1.40). Catalysed by pyruvate kinase: pyk.
* (S)-Malate <=> Fumarate. (S)-Malate <=> Fumarate + H2O (R01082, EC 4.2.1.2). Catalysed by fumarate hydratase, class II: fumC (JI748_16845).
* Acetaldehyde <=> Acetate. Acetaldehyde + NAD+ + H2O <=> Acetate + NADH + H+ (R00710, EC 1.2.1.3). Catalysed by aldehyde dehydrogenase (NAD+): JI748_11740, JI748_12490.
* Ethanol <=> Acetaldehyde. Ethanol + NAD+ <=> Acetaldehyde + NADH + H+ (R00754, EC 1.1.1.1). Catalysed by S-(hydroxymethyl)glutathione dehydrogenase / alcohol dehydrogenase: JI748_05275.
* (R)-S-Lactoylglutathione => (R)-Lactate. (R)-S-Lactoylglutathione + H2O <=> Glutathione + (R)-Lactate (R01736, EC 3.1.2.6). Catalysed by hydroxyacylglutathione hydrolase: gloB (JI748_16865).
* (R)-Lactaldehyde <=> Methylglyoxal. (R)-Lactaldehyde + NAD+ <=> Methylglyoxal + NADH + H+ (R02527, EC 1.1.1.79). Catalysed by glyoxylate/hydroxypyruvate reductase: JI748_11220, JI748_12390.
* (R)-S-Lactoylglutathione <=> Methylglyoxal. (R)-S-Lactoylglutathione <=> Glutathione + Methylglyoxal (R02530, EC 4.4.1.5). Catalysed by lactoylglutathione lyase: JI748_07730, JI748_12470.

Other genes on the map:
* JI748_00320: alpha-hydroxy-acid oxidizing protein [K29125; EC 1.1.5.15]

Modules complete in this genome:
* Pyruvate oxidation, pyruvate => acetyl-CoA (M00307)
* CAM (Crassulacean acid metabolism), light (M00169)
